MapMan bin: Phytohormone action > signalling peptides > NCRP (non-cysteine-rich-peptide) category > CLE-peptide activity
Species: Utricularia gibba
Database: MapMan bin assignment (PLAZA 5.0)
Identifier: 11.10.1.10
Parent bin: Phytohormone action > signalling peptides > NCRP (non-cysteine-rich-peptide) category
Child terms with annotated genes: Phytohormone action > signalling peptides > NCRP (non-cysteine-rich-peptide) category > CLE-peptide activity > CLE-precursor polypeptide (12)

Phytohormone action > signalling peptides > NCRP (non-cysteine-rich-peptide) category > CLE-peptide activity > CLE-precursor polypeptide (12):
- unitig_52.g17118
- unitig_52.g17506
- unitig_61.g26286
- unitig_62.g23721
- unitig_62.g23737
- unitig_746.g26612
- unitig_749.g13177
- unitig_749.g13434
- unitig_8.g3256
- unitig_8.g3441
- unitig_8.g3992
- unitig_899.g15377
